NAD(+) biosynthesis in Vulgatibacter incomptus

Class: Cofactor biosynthesis. Proteins placed by automatic annotation (unreviewed entries).

Sub-pathway: iminoaspartate from L-aspartate (oxidase route)
Step 1 of 1: L-aspartate oxidase (EC 1.4.3.16). Genes: AKJ08_1272 (A0A0K1PBI4)
  L-aspartate + O2 = iminosuccinate + H2O2 [RHEA:25876]

Sub-pathway: nicotinate D-ribonucleotide from nicotinate
Step 1 of 1: nicotinate phosphoribosyltransferase (EC 6.3.4.21). Genes: AKJ08_0561 (A0A0K1PAN4)
  5-phospho-alpha-D-ribose 1-diphosphate + nicotinate + ATP + H2O = nicotinate beta-D-ribonucleotide + ADP + phosphate + diphosphate [RHEA:36163]

Sub-pathway: quinolinate from iminoaspartate
Step 1 of 1: quinolinate synthase (EC 2.5.1.72). Genes: nadA (AKJ08_1741, A0A0K1PE02)
  iminosuccinate + dihydroxyacetone phosphate = quinolinate + phosphate + 2 H2O + H(+) [RHEA:25888]

Sub-pathway: nicotinate D-ribonucleotide from quinolinate
Step 1 of 1: nicotinate-nucleotide diphosphorylase (carboxylating) (EC 2.4.2.19). Genes: AKJ08_2064 (A0A0K1PDU3)
  nicotinate beta-D-ribonucleotide + CO2 + diphosphate = quinolinate + 5-phospho-alpha-D-ribose 1-diphosphate + 2 H(+) [RHEA:12733]

Sub-pathway: deamido-NAD(+) from nicotinate D-ribonucleotide
Step 1 of 1: nicotinate-nucleotide adenylyltransferase (EC 2.7.7.18). Genes: nadD (AKJ08_0866, A0A0K1PBH6)
  nicotinate beta-D-ribonucleotide + ATP + H(+) = deamido-NAD(+) + diphosphate [RHEA:22860]

Sub-pathway: NAD(+) from deamido-NAD(+) (L-Gln route)
Step 1 of 1: NAD(+) synthase (glutamine-hydrolyzing) (EC 6.3.5.1). Genes: nadE (AKJ08_1613, A0A0K1PCV2)
  deamido-NAD(+) + L-glutamine + ATP + H2O = L-glutamate + AMP + diphosphate + NAD(+) + H(+) [RHEA:24384]

Sub-pathway: NAD(+) from deamido-NAD(+) (ammonia route)
Step 1 of 1: NAD(+) synthase (EC 6.3.1.5). Genes: nadE (AKJ08_0244, A0A0K1P8M6)
  deamido-NAD(+) + NH4(+) + ATP = AMP + diphosphate + NAD(+) + H(+) [RHEA:21188]
